MapMan bin: Photosynthesis > calvin cycle > ribulose-1,5-bisphosphat carboxylase/oxygenase (RuBisCo) activity > RuBisCo assembly > assembly factor (RAF2)
Species: Schrenkiella parvula
Database: MapMan bin assignment (PLAZA 5.0)
Identifier: 1.2.1.2.6
Parent bin: Photosynthesis > calvin cycle > ribulose-1,5-bisphosphat carboxylase/oxygenase (RuBisCo) activity > RuBisCo assembly

Genes assigned to this bin (1):
- Sp6g13300
